# Protein modification > phosphorylation > AGC protein kinase superfamily > protein kinase (AGC-VI/PKA)

Organism: Marchantia polymorpha
Source: MapMan bin assignment (MapMan store resource 538)

Genes assigned to this bin (2):
- mapoly0011s0043
- mapoly0070s0030

Identifier: 18.4.6.3
Parent bin: Protein modification > phosphorylation > AGC protein kinase superfamily
